Protein homeostasis > protein quality control > ER Quality Control (ERQC) machinery > calnexin/calreticulin chaperone system > UDP-glucose glycoprotein glucosyltransferase (UGGT)
Zea mays, MapMan bin assignment (PLAZA 5.0)

Identifier: 19.1.1.1.2
Parent bin: Protein homeostasis > protein quality control > ER Quality Control (ERQC) machinery > calnexin/calreticulin chaperone system

Genes assigned to this bin (1):
- LOC103627875 (UDP-glucose:glycoprotein glucosyltransferase)
